# Bacterial secretion system - Qipengyuania xiapuensis
KEGG pathway qxi03070
Organism: Qipengyuania xiapuensis (Prokaryotes > Bacteria > Alphaproteobacteria > Qipengyuania)
The steps and any description are KEGG's general ones. This genome's genes are matched to them by orthology.
Only part of this genome's gene assignments is listed here.
Class: Environmental Information Processing > Membrane transport

[Genes]
* secA (K3162_12895): preprotein translocase subunit SecA [K03070; EC 7.4.2.8]
* secB (K3162_09835): preprotein translocase subunit SecB [K03071]
* secE (K3162_10805): preprotein translocase subunit SecE [K03073]
* secF (K3162_03825): preprotein translocase subunit SecF [K03074]
* secG (K3162_01240): preprotein translocase subunit SecG [K03075]
* secY (K3162_02645): preprotein translocase subunit SecY [K03076]
* ffh (K3162_00335): signal recognition particle subunit SRP54 [K03106; EC 3.6.5.4]
* ftsY (K3162_03515): fused signal recognition particle receptor [K03110]
* tatA (K3162_11465): sec-independent protein translocase protein TatA [K03116]
* tatB (K3162_11470): sec-independent protein translocase protein TatB [K03117]
* tatC (K3162_11475): sec-independent protein translocase protein TatC [K03118]
* virB11 (K3162_05420): type IV secretion system protein VirB11 [K03196; EC 7.4.2.8]
* yajC (K3162_03835): preprotein translocase subunit YajC [K03210]
* yidC (K3162_06495): YidC/Oxa1 family membrane protein insertase [K03217]
